Organism: Hymenolepis diminuta. Proteins placed by automatic annotation (unreviewed entries).

Sub-pathway: UDP-alpha-D-glucuronate from UDP-alpha-D-glucose
Step 1 of 1: UDP-glucose 6-dehydrogenase (EC 1.1.1.22). Genes: WMSIL1_LOCUS10351 (A0A564YWG4), WMSIL1_LOCUS13979 (A0A564ZA09)
  UDP-alpha-D-glucose + 2 NAD(+) + H2O = UDP-alpha-D-glucuronate + 2 NADH + 3 H(+) [RHEA:23596]

Pathway: UDP-alpha-D-glucuronate biosynthesis (nucleotide-sugar biosynthesis) in Hymenolepis diminuta.
